One subsystem of 2015348.3 (emmamglass/ProbioticsAndWomensHealth), a genome-scale metabolic model of Burkholderia aenigmatica: 4 reactions and 14 genes.
The model file names no subsystems; reactions are grouped by the subsystem or pathway that their identifiers have in BiGG, VMH, KEGG or MetaCyc, so a group may be only a fragment of its pathway.
The model names genes by KEGG entries, such as bur:Bcep18194_B1822. These are probably homologs, not this organism's own genes.

1. Beta-D-Glucosyl-2-Coumarinate Glucohydrolase, EC 3.2.1.21
   beta-D-Glucosyl-2-coumarinate + H2O <-> 2-Coumarinate + beta-D-Glucose  (cytosol)
   Genes: bur:Bcep18194_B1822 or mfol:DXT68_14260 or bcep:APZ15_17365 or lxy:O159_27230 or xhy:FZ025_16700 or bam:Bamb_2987 or bam:Bamb_3266 or now:GBF35_11770 or cai:Caci_3493 or noa:BKM31_32915

2. phenylacrylic acid decarboxylase, EC 4.1.1.-
   4-Coumarate + H+ -> 4-Vinylphenol + CO2  (cytosol)
   Genes: nok:FAY22_21140 or bmec:WJ16_02135

3. rxn02415, EC 4.1.1.-
   Caffeate + H+ -> 3,4-Dihydroxystyrene + CO2  (cytosol)
   Genes: nok:FAY22_21140 or bmec:WJ16_02135

4. S-Adenosyl-L-Methionine:Caffeoyl-Coa 3-O-Methyltransferase, EC 2.1.1.104
   5-Hydroxyferuloyl-CoA + S-Adenosyl-L-methionine <-> Sinapoyl-CoA + S-Adenosyl-homocysteine + H+  (cytosol)
   Genes: nev:NTE_00008 or rrs:RoseRS_2965

Subsystem: Phenylpropanoid biosynthesis